Carbohydrate-active enzymes of one genome, by CAZy family (locus or protein name [GenBank protein]).
Glycoside Hydrolases (GH) in 43 proteins; GlycosylTransferases (GT) in 42 proteins; Polysaccharide Lyases (PL) in 17 proteins; Carbohydrate Esterases (CE) in 6 proteins; Carbohydrate-Binding Modules (CBM) in 10 proteins

GH1
  LF924_003775 [XDF51412.1]
  LF924_008665 [XDF52276.1]
  LF924_018870 [XDF50305.1]
GH2
  LF924_013655 [XDF49381.1]
GH3
  LF924_012505 (BglX) [XDF49173.1]
  LF924_012345 [XDF49141.1]
  LF924_008295 (NagZ) [XDF52206.1]
  LF924_012685 [XDF49207.1]
GH5+CBM5
  LF924_007780 [XDF52113.1]
GH8
  LF924_020515 [XDF50595.1]
GH19
  LF924_001450 [XDF50982.1]
GH23
  LF924_016260 (MltC) [XDF49847.1]
  LF924_005345 (MltF) [XDF51672.1]
  LF924_002750 (SltY) [XDF51217.1]
GH23+CBM50+CBM50
  LF924_004960 (MltD) [XDF51614.1]
GH24
  LF924_005975 [XDF51784.1]
  LF924_002400 [XDF51151.1]
GH28
  LF924_015200 [XDF49651.1]
  LF924_000850 [XDF50874.1]
  LF924_000845 [XDF50873.1]
GH31
  LF924_008325 [XDF52212.1]
GH32
  LF924_009060 [XDF52346.1]
  LF924_019005 [XDF50330.1]
GH33
  LF924_003340 [XDF51329.1]
GH36
  LF924_013260 [XDF49307.1]
GH43+CBM91
  LF924_007190 [XDF52013.1]
GH73
  LF924_007930 (FlgJ) [XDF52139.1]
GH77
  LF924_001245 (MalQ) [XDF50943.1]
GH91
  LF924_009065 [XDF52347.1]
GH102
  LF924_016145 (MltA) [XDF49827.1]
GH103
  LF924_017075 (MltB) [XDF49991.1]
  LF924_009620 [XDF52450.1]
GH104
  LF924_007765 [XDF52110.1]
GH105
  LF924_003415 [XDF51344.1]
  LF924_004170 [XDF51486.1]
GH186
  LF924_008145 [XDF52670.1]
GHnc
  LF924_008060 [XDF52162.1]
  LF924_008055 [XDF52161.1]
  LF924_008245 (MltG) [XDF52196.1]
GT1
  LF924_007295 [XDF52031.1]
  LF924_016630 [XDF49916.1]
GT2
  LF924_012725 [XDF49214.1]
  LF924_020015 [XDF50500.1]
  LF924_021165 (ArnC) [XDF50709.1]
  LF924_020535 (BcsA) [XDF50599.1]
  LF924_014275 [XDF49485.1]
  LF924_018180 [XDF50189.1]
  LF924_014305 [XDF49491.1]
  LF924_008150 (MdoH) [XDF52177.1]
GT4
  LF924_014320 [XDF49494.1]
  LF924_017360 [XDF50045.1]
  LF924_014315 [XDF49493.1]
  LF924_019990 [XDF50496.1]
  LF924_018170 [XDF50187.1]
  LF924_018175 [XDF50188.1]
  LF924_020005 [XDF50499.1]
  LF924_014310 (fragment) [XDF49492.1]
GT5
  LF924_001210 (GlgA) [XDF52596.1]
GT9
  LF924_019985 (RfaQ) [XDF50495.1]
  LF924_020000 [XDF50498.1]
  LF924_019975 (RfaF) [XDF50493.1]
  LF924_019980 (RfaC) [XDF50494.1]
GT19
  LF924_015970 (LpxB) [XDF49793.1]
GT26
  LF924_000920 (WecG) [XDF50887.1]
GT28
  LF924_003175 (MurG) [XDF51300.1]
GT30
  LF924_020010 (WaaA) [XDF52822.1]
GT35
  LF924_001215 (GlgP) [XDF50937.1]
  LF924_001240 (MalP) [XDF50942.1]
GT41
  LF924_008035 [XDF52667.1]
GT51
  LF924_019160 (MtgA) [XDF50357.1]
  LF924_005115 (MrcB) [XDF51639.1]
  LF924_001340 (MrcA) [XDF50962.1]
GT56
  LF924_000910 [XDF50885.1]
GT81
  LF924_010695 [XDF48845.1]
GT83
  LF924_021180 (ArnT) [XDF50712.1]
GT84+GH189+GH94
  LF924_013245 [XDF49304.1]
GT119
  LF924_014865 (MrdB) [XDF49589.1]
  LF924_003170 (FtsW) [XDF51299.1]
GT120
  LF924_000915 (WzyE) [XDF50886.1]
GT121
  LF924_019995 [XDF50497.1]
GTnc
  LF924_014265 [XDF49483.1]
PL1
  LF924_005385 (Pele1) [XDF51679.1]
  LF924_001420 (PelB) [XDF50976.1]
  LF924_001425 (PelC) [XDF50977.1]
  LF924_016955 [XDF49968.1]
  LF924_001415 (PelZ) [XDF52598.1]
  LF924_005395 (PelA) [XDF51680.1]
PL2
  LF924_009945 (PelW) [XDF52505.1]
PL3
  LF924_010245 [XDF52553.1]
  LF924_006330 (PelI) [XDF51851.1]
PL4
  LF924_016380 [XDF49868.1]
  LF924_010810 [XDF48866.1]
PL9
  LF924_011510 (PelN) [XDF48992.1]
  LF924_021065 (PelX) [XDF50690.1]
  LF924_007775 (PelL) [XDF52112.1]
PL22
  LF924_009830 (OgL) [XDF52486.1]
PL26
  LF924_013175 [XDF49291.1]
PL38
  LF924_019155 [XDF50356.1]
CE4
  LF924_004425 (PuuE) [XDF51528.1]
CE8
  LF924_005375 (PemA) [XDF51677.1]
  LF924_012360 (PemB) [XDF49144.1]
CE9
  LF924_014725 (NagA) [XDF49567.1]
CE11
  LF924_003200 (LpxC) [XDF51305.1]
CE12
  LF924_005380 (PaeY) [XDF51678.1]
CBM48+GH13
  LF924_001200 (GlgX) [XDF50935.1]
  LF924_001195 (GlgB) [XDF50934.1]
CBM50
  LF924_011275 (MepM) [XDF48949.1]
  LF924_004255 (NlpD) [XDF51501.1]
CBM50+CBM50
  LF924_002575 (AmiB) [XDF51182.1]
CBM63
  LF924_010655 [XDF48838.1]
CBM108
  LF924_012475 [XDF49167.1]

Together, these records describe Dickeya chrysanthemi A604-S21-A17.